# O-Antigen nucleotide sugar biosynthesis - Azospirillum ramasamyi
KEGG pathway azm00541
Organism: Azospirillum ramasamyi (Prokaryotes > Bacteria > Alphaproteobacteria > Azospirillum)
The steps and any description are KEGG's general ones. This genome's genes are matched to them by orthology.
Class: Metabolism > Glycan biosynthesis and metabolism

## dTDP-L-Rha biosynthesis, Glc-1P => dTDP-L-Rha (module M00793, complete in this genome)
(1) D-Glucose 1-phosphate => dTDP-glucose. dTTP + D-Glucose 1-phosphate <=> Diphosphate + dTDP-glucose (R02328, EC 2.7.7.24). Catalysed by glucose-1-phosphate thymidylyltransferase: rfbA (DM194_27285).
(2) dTDP-glucose => dTDP-4-oxo-6-deoxy-D-glucose. dTDP-glucose <=> dTDP-4-oxo-6-deoxy-D-glucose + H2O (R06513, EC 4.2.1.46). Catalysed by dTDP-glucose 4,6-dehydratase: rfbB (DM194_27275).
(3) dTDP-4-oxo-6-deoxy-D-glucose <=> dTDP-4-dehydro-beta-L-rhamnose (R06514, EC 5.1.3.13). Catalysed by dTDP-4-dehydrorhamnose 3,5-epimerase: rfbC (DM194_27270).
(4) dTDP-4-dehydro-beta-L-rhamnose => dTDP-L-rhamnose. dTDP-L-rhamnose + NADP+ <=> dTDP-4-dehydro-beta-L-rhamnose + NADPH + H+ (R02777, EC 1.1.1.133). Catalysed by dTDP-4-dehydrorhamnose reductase: rfbD (DM194_27280).

## GDP-D-Rha4N biosynthesis, Fru-6P => GDP-D-Rha4N (module M01006, complete in this genome)
(1) D-Fructose 6-phosphate => D-Mannose 6-phosphate. D-Mannose 6-phosphate <=> D-Fructose 6-phosphate (R00772, EC 5.3.1.8). Catalysed by mannose-1-phosphate guanylyltransferase / mannose-6-phosphate isomerase: DM194_27330.
(2) D-Mannose 6-phosphate <=> D-Mannose 1-phosphate (R01818, EC 5.4.2.8). Catalysed by phosphomannomutase: DM194_24030.
(3) D-Mannose 1-phosphate <=> GDP-mannose. GTP + D-Mannose 1-phosphate <=> Diphosphate + GDP-mannose (R00885, EC 2.7.7.13). Catalysed by mannose-1-phosphate guanylyltransferase / mannose-6-phosphate isomerase: DM194_27330.
(4) GDP-mannose => GDP-4-dehydro-6-deoxy-D-mannose. GDP-mannose <=> GDP-4-dehydro-6-deoxy-D-mannose + H2O (R00888, EC 4.2.1.47). Catalysed by GDPmannose 4,6-dehydratase: gmd (DM194_26855), DM194_26860.
(5) GDP-4-dehydro-6-deoxy-D-mannose => GDP-4-amino-4,6-dideoxy-alpha-D-mannose. GDP-4-amino-4,6-dideoxy-alpha-D-mannose + 2-Oxoglutarate <=> GDP-4-dehydro-6-deoxy-D-mannose + L-Glutamate (R10460, EC 2.6.1.102). Catalysed by perosamine synthetase: DM194_08520.

## UDP-ManNAc3NAcA biosynthesis, UDP-GlcNAc => UDP-ManNAc3NAcA (module M01035, partly present)
(1) UDP-N-acetyl-alpha-D-glucosamine => UDP-N-acetyl-2-amino-2-deoxy-D-glucuronate. UDP-N-acetyl-alpha-D-glucosamine + 2 NAD+ + H2O <=> UDP-N-acetyl-2-amino-2-deoxy-D-glucuronate + 2 NADH + 2 H+ (R00421, EC 1.1.1.136). Catalysed by UDP-N-acetyl-D-glucosamine dehydrogenase: DM194_14120, DM194_27220.
(2) UDP-N-acetyl-2-amino-2-deoxy-D-glucuronate => UDP-2-acetamido-2-deoxy-alpha-D-ribo-hex-3-uluronate. UDP-N-acetyl-2-amino-2-deoxy-D-glucuronate + NAD+ <=> UDP-2-acetamido-2-deoxy-alpha-D-ribo-hex-3-uluronate + NADH + H+ (R10140, EC 1.1.1.335). Catalysed by UDP-N-acetyl-2-amino-2-deoxyglucuronate dehydrogenase: DM194_14155.
(3) UDP-2-acetamido-2-deoxy-alpha-D-ribo-hex-3-uluronate => UDP-2-acetamido-3-amino-2,3-dideoxy-alpha-D-glucuronate. Reaction R10141. No gene is listed for this step.
(4) UDP-2-acetamido-3-amino-2,3-dideoxy-alpha-D-glucuronate => UDP-2,3-diacetamido-2,3-dideoxy-alpha-D-glucuronate. Acetyl-CoA + UDP-2-acetamido-3-amino-2,3-dideoxy-alpha-D-glucuronate <=> CoA + UDP-2,3-diacetamido-2,3-dideoxy-alpha-D-glucuronate (R10100, EC 2.3.1.201). Catalysed by UDP-2-acetamido-3-amino-2,3-dideoxy-glucuronate N-acetyltransferase: DM194_14125.
(5) UDP-2,3-diacetamido-2,3-dideoxy-alpha-D-glucuronate => UDP-2,3-diacetamido-2,3-dideoxy-alpha-D-mannuronate. Reaction R09600. No gene is listed for this step.

## UDP-QuiNAc biosynthesis, UDP-GlcNAc => UDP-QuiNAc (module M01009, partly present)
(1) UDP-N-acetyl-alpha-D-glucosamine => UDP-2-acetamido-4-dehydro-2,6-dideoxyglucose. Reaction R10266. No gene is listed for this step.
(2) UDP-2-acetamido-4-dehydro-2,6-dideoxyglucose => UDP-2-acetamido-2,6-dideoxy-alpha-D-glucose. UDP-2-acetamido-4-dehydro-2,6-dideoxyglucose + NADPH + H+ <=> UDP-2-acetamido-2,6-dideoxy-alpha-D-glucose + NADP+ (R12556, EC 1.1.1.426). Catalysed by UDP-N-acetyl-alpha-D-quinovosamine dehydrogenase: DM194_08325. Alternatively: UDP-2-acetamido-4-dehydro-2,6-dideoxyglucose + NADH + H+ <=> UDP-2-acetamido-2,6-dideoxy-alpha-D-glucose + NAD+ (R12760, EC 1.1.1.426). Catalysed by UDP-N-acetyl-alpha-D-quinovosamine dehydrogenase: DM194_08325.

## Further reactions
UDP-N-acetyl-alpha-D-glucosamine => UDP-2-acetamido-2,6-dideoxy-beta-L-arabino-hexos-4-ulose. UDP-N-acetyl-alpha-D-glucosamine <=> UDP-2-acetamido-2,6-dideoxy-beta-L-arabino-hexos-4-ulose + H2O (R09697, EC 4.2.1.115). Catalysed by UDP-N-acetylglucosamine 4,6-dehydratase: pseB (DM194_27360).
UDP-glucose => UDP-glucuronate. UDP-glucose + H2O + 2 NAD+ <=> UDP-glucuronate + 2 NADH + 2 H+ (R00286, EC 1.1.1.22). Catalysed by UDPglucose 6-dehydrogenase: DM194_24025.
CDP-4-dehydro-6-deoxy-D-glucose => CDP-4-dehydro-3,6-dideoxy-D-glucose. CDP-4-dehydro-3,6-dideoxy-D-glucose + NAD+ + H2O <=> CDP-4-dehydro-6-deoxy-D-glucose + NADH + H+ (R03391, EC 1.17.1.1). Catalysed by CDP-4-dehydro-6-deoxyglucose reductase, E3: DM194_09580; CDP-4-dehydro-6-deoxyglucose reductase, E1: DM194_26675.
CDP-4-dehydro-6-deoxy-D-glucose => CDP-4-dehydro-3,6-dideoxy-D-glucose. CDP-4-dehydro-3,6-dideoxy-D-glucose + NADP+ + H2O <=> CDP-4-dehydro-6-deoxy-D-glucose + NADPH + H+ (R03392, EC 1.17.1.1). Catalysed by CDP-4-dehydro-6-deoxyglucose reductase, E3: DM194_09580; CDP-4-dehydro-6-deoxyglucose reductase, E1: DM194_26675.
CDP-3,6-dideoxy-D-glucose <=> CDP-3,6-dideoxy-D-mannose (R04266, EC 5.1.3.10). Catalysed by CDP-paratose 2-epimerase: DM194_24705.
GDP-4-dehydro-6-deoxy-D-mannose => GDP-L-fucose. GDP-L-fucose + NADP+ <=> GDP-4-dehydro-6-deoxy-D-mannose + NADPH + H+ (R05692, EC 1.1.1.271). Catalysed by GDP-L-fucose synthase: DM194_22390, DM194_26800.
UDP-N-acetyl-D-mannosamine => UDP-N-acetyl-D-mannosaminouronate. UDP-N-acetyl-D-mannosamine + 2 NAD+ + H2O <=> UDP-N-acetyl-D-mannosaminouronate + 2 NADH + 2 H+ (R03317, EC 1.1.1.336). Catalysed by UDP-N-acetyl-D-mannosaminuronic acid dehydrogenase: DM194_22400.
D-Glucose 1-phosphate <=> UDP-glucose. UTP + D-Glucose 1-phosphate <=> Diphosphate + UDP-glucose (R00289, EC 2.7.7.9). Catalysed by UTP--glucose-1-phosphate uridylyltransferase: galU (DM194_24020).
N-Acetyl-alpha-D-glucosamine 1-phosphate => UDP-N-acetyl-alpha-D-glucosamine. UTP + N-Acetyl-alpha-D-glucosamine 1-phosphate <=> Diphosphate + UDP-N-acetyl-alpha-D-glucosamine (R00416, EC 2.7.7.23). Catalysed by bifunctional UDP-N-acetylglucosamine pyrophosphorylase / glucosamine-1-phosphate N-acetyltransferase: glmU (DM194_16370).

## Other genes on the map
DM194_19150: epimerase [K01784; EC 5.1.3.2]
galE (DM194_20285): UDP-glucose 4-epimerase GalE [K01784; EC 5.1.3.2]
galE (DM194_27305): UDP-glucose 4-epimerase GalE [K01784; EC 5.1.3.2]
DM194_08305: protein CapI [K08679; EC 5.1.3.6]

## Modules complete in this genome
ADP-LDmanHep biosynthesis, sedoheptulose-7P => ADP-LDmanHep (M00064)
dTDP-L-Rha biosynthesis, Glc-1P => dTDP-L-Rha (M00793)
GDP-L-Fuc biosynthesis, GDP-Man => GDP-L-Fuc (M01016)
GDP-D-Rha4N biosynthesis, Fru-6P => GDP-D-Rha4N (M01006)
